Organism: Lentibacillus cibarius. Proteins placed by automatic annotation (unreviewed entries).

Sub-pathway: IMP from hypoxanthine
Step 1 of 1: hypoxanthine phosphoribosyltransferase (EC 2.4.2.8). Genes: hpt (FH966_04970, A0A549YGW2)
  GMP + diphosphate = guanine + 5-phospho-alpha-D-ribose 1-diphosphate [RHEA:25424]
  IMP + diphosphate = hypoxanthine + 5-phospho-alpha-D-ribose 1-diphosphate [RHEA:17973]

Pathway: IMP biosynthesis via salvage pathway (purine metabolism) in Lentibacillus cibarius.
